One subsystem of AGORA2 Treponema medium ATCC 700293, a genome-scale metabolic model of Treponema medium ATCC 700293, version 2.01: 12 reactions and 10 genes.

reaction | equation | compartment | EC | gene rule | PMID
Phosphoacetylglucosamine Mutase | N-acetyl-D-glucosamine 6-phosphate(2-) <=> N-Acetyl-D-glucosamine 1-phosphate | cytosol | 5.4.2.3 | - | -
UDP-N-Acetylglucosamine Diphosphorylase | N-Acetyl-D-glucosamine 1-phosphate + proton + UTP => Diphosphate + UDP-N-acetyl-alpha-D-glucosamine(2-) | cytosol | 2.7.7.23 | - | -
UDP-N-acetylglucosamine 2-epimerase | UDP-N-acetyl-alpha-D-glucosamine(2-) <=> UDP-N-acetyl-D-mannosamine | cytosol | 5.1.3.14 | HMPREF9195_RS01355 | -
beta-1,4-N-acetylmannosaminyltransferase | UDP-N-acetyl-D-mannosamine + Undecaprenyl diphospho N-acetyl-glucosamine <=> N-Acetyl-beta-D-mannosaminyl-1,4-N-acetyl-D- glucosaminyldiphosphoundecaprenol + proton + UDP | cytosol | 2.4.1.187 | HMPREF9195_RS02990 | -
UDP-N-acetyl-D-glucosamine 2-epimerase (Hydrolysis) | Water + UDP-N-acetyl-alpha-D-glucosamine(2-) <=> N-acetyl-D-mannosamine + proton + UDP | cytosol | 3.2.1.183, 5.1.3.14, 5.1.3.7 | HMPREF9195_RS01355 | -
N-acetylneuraminate synthase | N-acetyl-D-mannosamine + Water + Phosphoenolpyruvate => N-acetylneuraminate + hydrogenphosphate | cytosol | 2.5.1.56, 4.1.3.19 | HMPREF9195_RS03920 | -
UDP-N-Acetylglucosamine 4-Epimerase | UDP-N-acetyl-alpha-D-glucosamine(2-) <=> UDP-N-acetyl-D-galactosamine(2-) | cytosol | 5.1.3.7 | HMPREF9195_RS04450 | -
UDP-N-acetylglucosamine acyltransferase | (R)-3-Hydroxytetradecanoyl-[acyl-carrier protein] + UDP-N-acetyl-alpha-D-glucosamine(2-) <=> acyl carrier protein + UDP-3-O-(3-hydroxytetradecanoyl)-N-acetylglucosamine | cytosol | 2.3.1.129 | - | -
UDP-N-acetylglucosamine 1-carboxyvinyltransferase (EC 2.5.1.7) | Phosphoenolpyruvate + UDP-N-acetyl-alpha-D-glucosamine(2-) <=> hydrogenphosphate + UDP-N-acetyl-3-O-(1-carboxyvinyl)-D-glucosamine | cytosol | 2.5.1.7 | HMPREF9195_RS01945 | -
N-Acetylglucosamine-6-Phosphate Deacetylase | N-acetyl-D-glucosamine 6-phosphate(2-) + Water => Acetate + D-Glucosamine 6-phosphate | cytosol | 3.5.1.25 | HMPREF9195_RS06900 | -
Glucosamine-6-Phosphate Deaminase | D-Glucosamine 6-phosphate + Water => D-Fructose 6-phosphate + Ammonium | cytosol | 3.5.99.6 | HMPREF9195_RS06905 | -
Hexosaminidase | N,N-diacetylchitobiose + Water <=> 2 N-acetyl-D-glucosamine | cytosol | 3.2.1.52 | HMPREF9195_RS01875 or HMPREF9195_RS04595 or HMPREF9195_RS10090 | -

Subsystem: Aminosugar metabolism